MapMan bin: Coenzyme metabolism > chlorophyll metabolism > chlorophyll biosynthesis > Mg-protoporphyrin IX monomethylester cyclase complex
Species: Chlamydomonas reinhardtii
Database: MapMan bin assignment (PLAZA 5.0)
Identifier: 7.13.1.3
Parent bin: Coenzyme metabolism > chlorophyll metabolism > chlorophyll biosynthesis
Child terms with annotated genes: Coenzyme metabolism > chlorophyll metabolism > chlorophyll biosynthesis > Mg-protoporphyrin IX monomethylester cyclase complex > catalytic component CRD1 (2); Coenzyme metabolism > chlorophyll metabolism > chlorophyll biosynthesis > Mg-protoporphyrin IX monomethylester cyclase complex > scaffolding component LCAA (1)

Coenzyme metabolism > chlorophyll metabolism > chlorophyll biosynthesis > Mg-protoporphyrin IX monomethylester cyclase complex > catalytic component CRD1 (2):
- CHLRE_07g346050v5 (uncharacterized protein)
- CHLRE_12g510050v5 (uncharacterized protein)

Coenzyme metabolism > chlorophyll metabolism > chlorophyll biosynthesis > Mg-protoporphyrin IX monomethylester cyclase complex > scaffolding component LCAA (1):
- CHLRE_12g490500v5 (uncharacterized protein)
